MapMan bin: Coenzyme metabolism > biotin biosynthesis > biotin synthase
Species: Triticum dicoccoides
Database: MapMan bin assignment (PLAZA 5.0)
Identifier: 7.6.3
Parent bin: Coenzyme metabolism > biotin biosynthesis

Genes assigned to this bin (2):
- LOC119329489 (biotin synthase, mitochondrial-like)
- LOC119337192 (biotin synthase, mitochondrial-like)
